Organism: Bizionia paragorgiae. Proteins placed by automatic annotation (unreviewed entries).

Sub-pathway: pyridoxal 5'-phosphate from pyridoxine 5'-phosphate
Step 1 of 1: pyridoxal 5'-phosphate synthase (EC 1.4.3.5). Genes: pdxH (SAMN04487990_12065, A0A1H4CM50)
  pyridoxine 5'-phosphate + O2 = pyridoxal 5'-phosphate + H2O2 [RHEA:15149]
  pyridoxamine 5'-phosphate + O2 + H2O = pyridoxal 5'-phosphate + H2O2 + NH4(+) [RHEA:15817]

Pathway: pyridoxal 5'-phosphate salvage (cofactor metabolism) in Bizionia paragorgiae.
